A KEGG organism pathway
Organism: Leucobacter sp. HNU (Prokaryotes > Bacteria > Actinomycetota > Leucobacter)
Genes are placed on KEGG's reference pathway by orthology. The organism may not use every step.
Only part of this genome's gene assignments is listed here.

Reactions
  2-Dehydro-3-deoxy-D-arabino-heptonate 7-phosphate => 3-Dehydroquinate. 2-Dehydro-3-deoxy-D-arabino-heptonate 7-phosphate <=> 3-Dehydroquinate + Orthophosphate (R03083, EC 4.2.3.4). Catalysed by 3-dehydroquinate synthase: aroB (AB3K78_06365).
  3-Dehydroquinate <=> 3-Dehydroshikimate. 3-Dehydroquinate <=> 3-Dehydroshikimate + H2O (R03084, EC 4.2.1.10). Catalysed by 3-dehydroquinate dehydratase II: aroQ (AB3K78_03285).
  5-O-(1-Carboxyvinyl)-3-phosphoshikimate => Chorismate. 5-O-(1-Carboxyvinyl)-3-phosphoshikimate <=> Chorismate + Orthophosphate (R01714, EC 4.2.3.5). Catalysed by chorismate synthase: aroC (AB3K78_06375).
  Indoleglycerol phosphate <=> L-Tryptophan. L-Serine + Indoleglycerol phosphate <=> L-Tryptophan + D-Glyceraldehyde 3-phosphate + H2O (R02722, EC 4.2.1.20). Catalysed by tryptophan synthase alpha chain: trpA (AB3K78_04725).
  Prephenate => Phenylpyruvate. Prephenate <=> Phenylpyruvate + H2O + CO2 (R01373, EC 4.2.1.51). Catalysed by prephenate dehydratase: pheA (AB3K78_00210).
  L-Arogenate => L-Phenylalanine. L-Arogenate <=> L-Phenylalanine + H2O + CO2 (R00691, EC 4.2.1.51). Catalysed by prephenate dehydratase: pheA.
  Indoleglycerol phosphate <=> Indole. Indoleglycerol phosphate <=> Indole + D-Glyceraldehyde 3-phosphate (R02340, EC 4.2.1.20). Catalysed by tryptophan synthase alpha chain: trpA.
  Indole => L-Tryptophan. L-Serine + Indole <=> L-Tryptophan + H2O (R00674, EC 4.2.1.20). Catalysed by tryptophan synthase alpha chain: trpA.

The pathway described above: Phenylalanine, tyrosine and tryptophan biosynthesis - Leucobacter sp. HNU
KEGG pathway leuc00400
Class: Metabolism > Amino acid metabolism
